Organism: Lutibacter oceani. Proteins placed by automatic annotation (unreviewed entries).

Sub-pathway: IMP from 5-formamido-1-(5-phospho-D-ribosyl)imidazole-4-carboxamide
Step 1 of 1: IMP cyclohydrolase (EC 3.5.4.10); phosphoribosylaminoimidazolecarboxamide formyltransferase (EC 2.1.2.3). Genes: purH (BX611_0234, A0A3D9RU08)
  IMP + H2O = 5-formamido-1-(5-phospho-D-ribosyl)imidazole-4-carboxamide [RHEA:18445]
  (6R)-10-formyltetrahydrofolate + 5-amino-1-(5-phospho-beta-D-ribosyl)imidazole-4-carboxamide = 5-formamido-1-(5-phospho-D-ribosyl)imidazole-4-carboxamide + (6S)-5,6,7,8-tetrahydrofolate [RHEA:22192]

Sub-pathway: N(1)-(5-phospho-D-ribosyl)glycinamide from 5-phospho-alpha-D-ribose 1-diphosphate
Step 2 of 2: phosphoribosylamine--glycine ligase (EC 6.3.4.13). Genes: purD (BX611_0873, A0A3D9S0C7)
  5-phospho-beta-D-ribosylamine + glycine + ATP = N(1)-(5-phospho-beta-D-ribosyl)glycinamide + ADP + phosphate + H(+) [RHEA:17453]

Sub-pathway: N(2)-formyl-N(1)-(5-phospho-D-ribosyl)glycinamide from N(1)-(5-phospho-D-ribosyl)glycinamide (10-formyl THF route)
Step 1 of 1: phosphoribosylglycinamide formyltransferase 1 (EC 2.1.2.2). Genes: purN (BX611_1109, A0A3D9S5I6)
  N(1)-(5-phospho-beta-D-ribosyl)glycinamide + (6R)-10-formyltetrahydrofolate = N(2)-formyl-N(1)-(5-phospho-beta-D-ribosyl)glycinamide + (6S)-5,6,7,8-tetrahydrofolate + H(+) [RHEA:15053]

Sub-pathway: 5-amino-1-(5-phospho-D-ribosyl)imidazole from N(2)-formyl-N(1)-(5-phospho-D-ribosyl)glycinamide
Step 1 of 2: phosphoribosylformylglycinamidine synthase (EC 6.3.5.3). Genes: purL (BX611_1506, A0A3D9RPU4)
  N(2)-formyl-N(1)-(5-phospho-beta-D-ribosyl)glycinamide + L-glutamine + ATP + H2O = 2-formamido-N(1)-(5-O-phospho-beta-D-ribosyl)acetamidine + L-glutamate + ADP + phosphate + H(+) [RHEA:17129]
Step 2 of 2: phosphoribosylformylglycinamidine cyclo-ligase (EC 6.3.3.1). Genes: BX611_1902 (A0A3D9RU72)
  2-formamido-N(1)-(5-O-phospho-beta-D-ribosyl)acetamidine + ATP = 5-amino-1-(5-phospho-beta-D-ribosyl)imidazole + ADP + phosphate + H(+) [RHEA:23032]

Sub-pathway: 5-amino-1-(5-phospho-D-ribosyl)imidazole-4-carboxylate from 5-amino-1-(5-phospho-D-ribosyl)imidazole (N5-CAIR route)
Step 1 of 2: 5-(carboxyamino)imidazole ribonucleotide synthase (EC 6.3.4.18). Genes: purK (BX611_2307, A0A3D9RM72)
  5-amino-1-(5-phospho-beta-D-ribosyl)imidazole + hydrogencarbonate + ATP = 5-carboxyamino-1-(5-phospho-D-ribosyl)imidazole + ADP + phosphate + 2 H(+) [RHEA:19317]
Step 2 of 2: 5-(carboxyamino)imidazole ribonucleotide mutase (EC 5.4.99.18). Genes: purE (BX611_2308, A0A3D9RLA5)
  5-carboxyamino-1-(5-phospho-D-ribosyl)imidazole + H(+) = 5-amino-1-(5-phospho-D-ribosyl)imidazole-4-carboxylate [RHEA:13193]

Sub-pathway: 5-amino-1-(5-phospho-D-ribosyl)imidazole-4-carboxamide from 5-amino-1-(5-phospho-D-ribosyl)imidazole-4-carboxylate
Step 1 of 2: phosphoribosylaminoimidazolesuccinocarboxamide synthase (EC 6.3.2.6). Genes: purC (BX611_2637, A0A3D9RPZ6)
  5-amino-1-(5-phospho-D-ribosyl)imidazole-4-carboxylate + L-aspartate + ATP = (2S)-2-[5-amino-1-(5-phospho-beta-D-ribosyl)imidazole-4-carboxamido]succinate + ADP + phosphate + 2 H(+) [RHEA:22628]
Step 2 of 2: adenylosuccinate lyase (EC 4.3.2.2). Genes: BX611_2875 (A0A3D9RTF3)
  (2S)-2-[5-amino-1-(5-phospho-beta-D-ribosyl)imidazole-4-carboxamido]succinate = 5-amino-1-(5-phospho-beta-D-ribosyl)imidazole-4-carboxamide + fumarate [RHEA:23920]
  N(6)-(1,2-dicarboxyethyl)-AMP = fumarate + AMP [RHEA:16853]

Sub-pathway: formate from 10-formyl-5,6,7,8-tetrahydrofolate
Step 1 of 1: formyltetrahydrofolate deformylase (EC 3.5.1.10). Genes: purU (BX611_1985, A0A3D9RKE5)
  (6R)-10-formyltetrahydrofolate + H2O = (6S)-5,6,7,8-tetrahydrofolate + formate + H(+) [RHEA:19833]

Not placed at a step:
Other members. Genes: BX611_0545 (A0A3D9RUU2)

Pathway: IMP biosynthesis via de novo pathway (purine metabolism) in Lutibacter oceani.
